One subsystem of Afu_draft (panAsp-GEM), a genome-scale metabolic model of Aspergillus fumigatus: 8 reactions and 8 genes.
The model file names no subsystems; reactions are grouped by the subsystem or pathway that their identifiers have in BiGG, VMH, KEGG or MetaCyc, so a group may be only a fragment of its pathway.

reaction | equation | compartment | EC | gene rule | PMID
ITP:D-glucosamine 6-phosphotransferase | ITP + D-glucosamine → IDP + D-glucosamine 6-phosphate | cytoplasm | 2.7.1.1 | cluster_5482 or cluster_5892 or cluster_5952 or cluster_6824 or cluster_7117 or cluster_7290 | -
ITP:D-glucosamine 6-phosphotransferase | ITP + D-glucosamine → IDP + D-glucosamine 6-phosphate | mitochondrion | 2.7.1.1 | cluster_5482 or cluster_5892 or cluster_5952 or cluster_6824 or cluster_7117 or cluster_7290 | -
dATP:D-glucosamine 6-phosphotransferase | dATP + D-glucosamine → dADP + D-glucosamine 6-phosphate | cytoplasm | 2.7.1.1 | cluster_5482 or cluster_5892 or cluster_5952 or cluster_6824 or cluster_7117 or cluster_7290 | -
dATP:D-glucosamine 6-phosphotransferase | dATP + D-glucosamine → dADP + D-glucosamine 6-phosphate | mitochondrion | 2.7.1.1 | cluster_5482 or cluster_5892 or cluster_5952 or cluster_6824 or cluster_7117 or cluster_7290 | -
ATP:D-glucosamine 6-phosphotransferase | ATP + D-glucosamine → ADP + D-glucosamine 6-phosphate | cytoplasm | 2.7.1.1, 2.7.1.8 | cluster_5482 or cluster_5892 or cluster_5952 or cluster_6824 or cluster_7117 or cluster_7290 | -
ATP:D-glucosamine 6-phosphotransferase | ATP + D-glucosamine → ADP + D-glucosamine 6-phosphate | mitochondrion | 2.7.1.1, 2.7.1.8 | cluster_5482 or cluster_5892 or cluster_5952 or cluster_6824 or cluster_7117 or cluster_7290 | -
UDP-N-acetyl-D-glucosamine 4-epimerase | UDP-N-acetyl-D-glucosamine ⇌ UDP-N-acetyl-D-galactosamine | cytoplasm | 5.1.3.2, 5.1.3.7 | cluster_8201 or cluster_9756 | -
UDP-N-acetyl-D-glucosamine 4-epimerase | UDP-N-acetyl-D-glucosamine ⇌ UDP-N-acetyl-D-galactosamine | mitochondrion | 5.1.3.2, 5.1.3.7 | cluster_8201 or cluster_9756 | -

Genes: cluster_5482, cluster_5892, cluster_5952, cluster_6824, cluster_7117, cluster_7290, cluster_8201, cluster_9756

Subsystem: Aminosugar metabolism